Acetyl-CoA biosynthesis in Mycoplasmopsis gallinarum

Class: Metabolic intermediate biosynthesis. Proteins placed by automatic annotation (unreviewed entries).

Sub-pathway: acetyl-CoA from acetate
Step 1 of 2: acetate kinase (EC 2.7.2.1). Genes: ackA_1 (MGALLINA_05870, A0A168R6Z9), ackA_2 (MGALLINA_02980, A0A168RGL8)
  acetate + ATP = acetyl phosphate + ADP [RHEA:11352]
